Histidine metabolism in Paucisalibacillus globulus DSM 18846
Subsystem of EMBL GEMs Paucisalibacillus globulus DSM 18846, a genome-scale metabolic model of Paucisalibacillus globulus DSM 18846. It holds 4 reactions and 4 genes.
The model file names no subsystems; reactions are grouped by the subsystem or pathway that their identifiers have in BiGG, VMH, KEGG or MetaCyc, so a group may be only a fragment of its pathway.

- L-Histidine => Ammonium + Urocanate in the cytosol. Histidase r (EC 4.3.1.3), encoded by WP_026907794.1.
- H2O + Urocanate => 4-Imidazolone-5-propanoate in the cytosol. Urocanase (EC 4.2.1.49), encoded by WP_026907793.1.
- H2O + 4-Imidazolone-5-propanoate => H+ + N-Formimidoyl-L-glutamate in the cytosol. Imidazolonepropionase (EC 3.5.2.7), encoded by WP_026908351.1.
- ATP + Alpha-D-Ribose 5-phosphate <=> AMP + H+ + 5-Phospho-alpha-D-ribose 1-diphosphate in the cytosol. Phosphoribosylpyrophosphate synthetase (EC 2.7.6.1), encoded by WP_026908534.1.

Genes: WP_026907794.1, WP_026908351.1, WP_026908534.1, WP_026907793.1